VEGF binds to VEGFR leading to receptor dimerization

Organism: Xenopus tropicalis
Source: Reactome R-XTR-195399

Inferred computationally, by protein orthology, from the curated human pathway; names of forms and residue numbers follow that pathway's proteins.

PMID: 13678960, 16633338, 16835467, 15585754

Part of: VEGF ligand-receptor interactions

Steps (the source gives no order):

Step 1. VEGF-C,D bind to VEGFR3 leading to receptor dimerization
Equation: 2 FLT4 [plasma membrane] + VEGFD dimer [extracellular region] => VEGFR3 dimer:VEGFC, VEGFD dimers [plasma membrane]
Where:
  VEGFD dimer = complex of 2 vegfd
  VEGFR3 dimer:VEGFC, VEGFD dimers = complex of VEGFR3 dimer, VEGFD dimer
  VEGFR3 dimer = complex of 2 FLT4
PMID: 9435229, 8617204, 12881528, 11532940, 15585754, 8700872
Follows, from another pathway: Homodimerization of VEGF proteins (in VEGF ligand-receptor interactions)

Step 2. VEGF-A,C,D bind to VEGFR2 leading to receptor dimerization
Equation: 2 VEGFR2 (kdr) [plasma membrane] + VEGFA,C,D dimers [extracellular region] => VEGFR2:VEGFA,C,D [plasma membrane]
Where:
  VEGFA,C,D dimers = any of VEGFA dimer, VEGFD dimer
  VEGFA dimer = complex of 2 VEGFA
  VEGFR2:VEGFA,C,D = complex of VEGFA,C,D dimers, VEGFR2 dimer
  VEGFR2 dimer = complex of 2 VEGFR2 (kdr)
PMID: 9435229, 11004490, 8617204, 16336962, 16835467, 7824266, 12881528, 9207067, 1417831, 11387210, 15585754
Follows, from another pathway: Homodimerization of VEGF proteins (in VEGF ligand-receptor interactions)
Leads on, in another pathway, to: VEGFR2 autophosphorylates (in VEGFA-VEGFR2 Pathway)

Members (4): flt4, kdr, vegfa, vegfd